# beta-Lactam resistance - Victivallales bacterium CCUG 44730
KEGG pathway vbc01501
Organism: Victivallales bacterium CCUG 44730 (Prokaryotes > Bacteria > Lentisphaerota > unclassified Victivallales)
Genes are placed on KEGG's reference pathway by orthology. The organism may not use every step.
Class: Human Diseases > Drug resistance: antimicrobial

## Interactions and regulation (reference wiring, genes placed by orthology)
Key: -> activation, -| inhibition, => induced expression, =| repressed expression, --- binding, -+- dissociation, ..> indirect effect, -/- lost interaction, ... state change.
beta-Lactam antibiotics -| C5Q97_19915 [mrdA]; C5Q97_03995 [ftsI]; the complex of C5Q97_16715 [acrB] + C5Q97_16720 [acrA]/C5Q97_15310 [acrA]
beta-Lactam antibiotics -> C5Q97_00670 [blaR1]/C5Q97_00950 [blaR1]
C5Q97_00670 [blaR1]/C5Q97_00950 [blaR1] -| C5Q97_00595 [blaI] group (C5Q97_00595 [blaI], C5Q97_00665 [blaI], C5Q97_17070 [blaI], C5Q97_00780 [blaI])

## Genes
C5Q97_00670: hypothetical protein [K02172]
C5Q97_00950: hypothetical protein [K02172]
C5Q97_00595: CopY family transcriptional repressor [K02171]
C5Q97_00665: BlaI/MecI/CopY family transcriptional regulator [K02171]
C5Q97_17070: hypothetical protein [K02171]
C5Q97_00780: BlaI/MecI/CopY family transcriptional regulator [K02171]
C5Q97_09355: RNA ligase RtcB family protein [K18148]
C5Q97_16720: hypothetical protein [K03585]
C5Q97_15310: hypothetical protein [K03585]
C5Q97_16715: hydrophobe/amphiphile efflux-1 family RND transporter [K18138]
C5Q97_19915: hypothetical protein [K05515; EC 3.4.16.4]
C5Q97_03995: hypothetical protein [K03587; EC 3.4.16.4]
